MapMan bin: External stimuli response > symbiont > symbiosis signalling pathway > transcription factor (NIN)
Species: Tripterygium wilfordii
Database: MapMan bin assignment (PLAZA 5.0)
Identifier: 26.10.1.8
Parent bin: External stimuli response > symbiont > symbiosis signalling pathway

Genes assigned to this bin (6):
- TWI15G0421
- TWI31G1384
- TWI36G0573
- TWI38G0278
- TWI56G1481
- TWI79G1072
